EMBL GEMs Chloroflexus aggregans DSM 9485: Nucleotides and nucleic acids
Organism: Chloroflexus aggregans DSM 9485
5 reactions and 2 genes.
The model file names no subsystems; reactions are grouped by the subsystem or pathway that their identifiers have in BiGG, VMH, KEGG or MetaCyc, so a group may be only a fragment of its pathway.

- H2O + 3'-AMP → Adenosine + Phosphate in the cytosol. 3  nucleotidase  3  AMP (EC 3.1.3.6), encoded by WP_012615934.1.
- H2O + 3'-UMP → Phosphate + Uridine in the cytosol. 3  nucleotidase  3  UMP (EC 3.1.3.6), encoded by WP_012615934.1.
- H2O + 3'-cmp → Cytidine + Phosphate in the cytosol. 3  nucleotidase  3  cMP (EC 3.1.3.6), encoded by WP_012615934.1.
- H2O + 3'-GMP → Guanosine + Phosphate in the cytosol. 3  nucleotidase  guanosine 3  phosphate (EC 3.1.3.6), encoded by WP_012615934.1.
- ATP + 2-(Formamido)-N1-(5-phospho-D-ribosyl)acetamidine → ADP + 5-amino-1-(5-phospho-D-ribosyl)imidazole + H+ + Phosphate in the cytosol. Phosphoribosylaminoimidazole synthetase (EC 6.3.3.1), encoded by WP_041470519.1.